L-cysteine biosynthesis I

Organism: Elaeis guineensis
Source: OilpalmCyc enzyme list, placed on PMN pathways by enzyme name (computationally predicted pathway/genome database)

Identifier: CYSTSYN-PWY
Pathway class: L-cysteine Biosynthesis
Linked pathways: L-cysteine -> L-methionine biosynthesis I; L-serine -> L-serine biosynthesis I
Evidence in the reference record: experimental

Summary (from the reference record of this pathway):
Cysteine biosynthesis represents the final step of sulfate assimilatory reduction and the sole entry point of reduced sulfur into an organic form in plants. Serine provides the amino acid backbone for cysteine synthesis which proceeds via the acetyl-activated intermediate O-acetylserine. Cysteine is not only a protein constituent, but a substrate for methionine biosynthesis, and a precursor for the synthesis of essential molecules such as glutathione, thiamine, biotin and coenzyme A. Both enzymes and the whole pathway occur in plastids, cytosol, and mitochondria. There are possible cross-talk and compensation of cysteine biosynthesis among the three subcellular locations[PMID 17293560]. Regulation mechanisms (reviewed in[PMID 16386330]): SAT activity limits the rate of cysteine formation. The cytosolic SAT isoforms are feedback inhibited by cysteine. In addition, SAT activity is regulated via the cysteine synthase complex (CSC) which consists of a dimmer of homotrimer SAT and a homodimer OAS-TL. By forming the complex, SAT becomes active whereas OAS-TL becomes inactive. When sulfide is in limited supply and OAS accumulates, it triggers the dissociation of the CSC complex. Thus SAT becomes inactive and consequently the consumption of serine and acetyl-CoA stops. The Arabidopsis genome contains five SAT genes and nine OAS-TL genes. SAT1, 3 and 5 are the predominantly expressed isoforms. The high Km of SAT2 and 4 suggests these two isoforms not likely important for cysteine biosynthesis in vivo[PMID 15579666]. OAS-TL A1, B and C are the three most expressed OAS-TL genes and the activities of the three isoforms have been characterized[PMID 10940562].

Reaction steps:
1. L-serine + acetyl-CoA => O-acetyl-L-serine + coenzyme A (EC 2.3.1.30; SERINE-O-ACETTRAN-RXN)
   enzyme: serine acetyltransferase, encoded by p5.00_sc00116_p0026, p5.00_sc00166_p0071, p5.00_sc00014_p0171, p5.00_sc00191_p0003, p5.00_sc00267_p0004, p5.00_sc00267_p0006, p5.00_sc00400_p0002, p5.00_sc00098_p0003, p5.00_sc00098_p0004
2. O-acetyl-L-serine + hydrogen sulfide => L-cysteine + acetate + H+ (EC 2.5.1.47; ACSERLY-RXN)
   enzyme: O-acetylserine sulfhydrylase, encoded by p5.00_sc00011_p0066, p5.00_sc00001_p0085, p5.00_sc00001_p0086, p5.00_sc00085_p0015, p5.00_sc00331_p0001, p5.00_sc00331_p0002, p5.00_sc00003_p0411, p5.00_sc00006_p0147, p5.00_sc00041_p0022

Genes (18): p5.00_sc00116_p0026, p5.00_sc00166_p0071, p5.00_sc00014_p0171, p5.00_sc00191_p0003, p5.00_sc00267_p0004, p5.00_sc00267_p0006, p5.00_sc00400_p0002, p5.00_sc00098_p0003, p5.00_sc00098_p0004, p5.00_sc00011_p0066, p5.00_sc00001_p0085, p5.00_sc00001_p0086, p5.00_sc00085_p0015, p5.00_sc00331_p0001, p5.00_sc00331_p0002, p5.00_sc00003_p0411, p5.00_sc00006_p0147, p5.00_sc00041_p0022
